Pathway: Glycine, serine and threonine metabolism - Ferriphaselus amnicola
KEGG pathway fam00260
Organism: Ferriphaselus amnicola (Prokaryotes > Bacteria > Betaproteobacteria > Ferriphaselus)
The steps and any description are KEGG's general ones. This genome's genes are matched to them by orthology.
Only part of this genome's gene assignments is listed here.
Class: Metabolism > Amino acid metabolism

Serine biosynthesis, glycerate-3P => serine (module M00020, complete in this genome):
Step 1: 3-Phospho-D-glycerate <=> 3-Phosphonooxypyruvate. 3-Phospho-D-glycerate + NAD+ <=> 3-Phosphonooxypyruvate + NADH + H+ (R01513, EC 1.1.1.95). Catalysed by D-3-phosphoglycerate dehydrogenase / 2-oxoglutarate reductase: OYT1_ch1227.
Step 2: 3-Phosphonooxypyruvate <=> O-Phospho-L-serine. O-Phospho-L-serine + 2-Oxoglutarate <=> 3-Phosphonooxypyruvate + L-Glutamate (R04173, EC 2.6.1.52). Catalysed by phosphoserine aminotransferase: OYT1_ch1228.
Step 3: O-Phospho-L-serine => L-Serine. O-Phospho-L-serine + H2O <=> L-Serine + Orthophosphate (R00582, EC 3.1.3.3). Catalysed by phosphoserine phosphatase: OYT1_ch0319.

Threonine biosynthesis, aspartate => homoserine => threonine (module M00018, partly present):
Step 1: L-Aspartate => 4-Phospho-L-aspartate. ATP + L-Aspartate <=> ADP + 4-Phospho-L-aspartate (R00480, EC 2.7.2.4). Catalysed by aspartate kinase: OYT1_ch1888.
Step 2: 4-Phospho-L-aspartate => L-Aspartate 4-semialdehyde. L-Aspartate 4-semialdehyde + Orthophosphate + NADP+ <=> 4-Phospho-L-aspartate + NADPH + H+ (R02291, EC 1.2.1.11). Catalysed by aspartate-semialdehyde dehydrogenase: OYT1_ch1738.
Step 3: L-Aspartate 4-semialdehyde <=> L-Homoserine. Reaction R01773 or R01775.
Step 4: L-Homoserine => O-Phospho-L-homoserine. ATP + L-Homoserine <=> ADP + O-Phospho-L-homoserine (R01771, EC 2.7.1.39). Catalysed by homoserine kinase type II: OYT1_ch0153.
Step 5: O-Phospho-L-homoserine => L-Threonine. Reaction R01466.

Glycine cleavage system (module M00621, partly present):
Step 1: Glycine + Lipoylprotein => [Protein]-S8-aminomethyldihydrolipoyllysine + CO2. Reaction R03425.
Step 2: [Protein]-S8-aminomethyldihydrolipoyllysine + Tetrahydrofolate <=> Dihydrolipoylprotein + 5,10-Methylenetetrahydrofolate + Ammonia (R04125, EC 2.1.2.10). Catalysed by glycine cleavage system T protein (aminomethyltransferase): OYT1_ch0008.
Step 3: Dihydrolipoylprotein => Lipoylprotein. Dihydrolipoylprotein + NAD+ <=> Lipoylprotein + NADH + H+ (R03815, EC 1.8.1.4). Catalysed by dihydrolipoyl dehydrogenase: OYT1_ch2426.
Step 4: From the substrate of step 2: Glycine + Tetrahydrofolate => Ammonia + 5,10-Methylenetetrahydrofolate. Glycine + Tetrahydrofolate + NAD+ <=> 5,10-Methylenetetrahydrofolate + Ammonia + CO2 + NADH + H+ (R01221, EC 1.4.1.27). Catalysed by dihydrolipoyl dehydrogenase: OYT1_ch2426; glycine cleavage system T protein (aminomethyltransferase): OYT1_ch0008.

Further reactions:
  Glycine <=> L-Serine. 5,10-Methylenetetrahydrofolate + Glycine + H2O <=> Tetrahydrofolate + L-Serine (R00945, EC 2.1.2.1). Catalysed by glycine hydroxymethyltransferase: OYT1_ch1689.
  L-Serine => Pyruvate. L-Serine <=> Pyruvate + Ammonia (R00220, EC 4.3.1.19). Catalysed by threonine dehydratase: OYT1_ch2510.
  Glycine => Glyoxylate. Glycine + H2O + Oxygen <=> Glyoxylate + Ammonia + Hydrogen peroxide (R00366, EC 1.4.3.3). Catalysed by D-amino-acid oxidase: OYT1_ch1919.
  L-Threonine => 2-Oxobutanoate. L-Threonine <=> 2-Oxobutanoate + Ammonia (R00996, EC 4.3.1.19). Catalysed by threonine dehydratase: OYT1_ch2510.
  2-Phospho-D-glycerate <=> 3-Phospho-D-glycerate (R01518, EC 5.4.2.12). Catalysed by 2,3-bisphosphoglycerate-independent phosphoglycerate mutase: OYT1_ch0071.

Modules complete in this genome:
  Serine biosynthesis, glycerate-3P => serine (M00020)
